Type II secretion/Type IV pili in Allocoleopsis franciscana PCC 7113

Genome GCF_000317515.1 (Cyanobacteriota); 14 of 27 orthologous groups present.

- FimT, Type IV pilus assembly protein FimT or FimU (COG4970): MIC7113_RS24315 (WP_015184852.1, 197 aa)
- GspE, Type II secretion system/type IV pilus assembly ATPase GspE/PulE/PilB (COG2804): MIC7113_RS02165 (WP_015180533.1, 549 aa), MIC7113_RS04210 (WP_015180927.1, 665 aa), MIC7113_RS26320 (WP_063823018.1, 410 aa)
- GspF, Type II secretion system/type IV pilus membrane platform protein GspF/PulF/PilC (COG1459): MIC7113_RS04200 (WP_015180925.1, 405 aa), MIC7113_RS27155 (WP_015185405.1, 318 aa)
- GspL, Type II secretion system/type IV pilus alignment protein GspL/PulL/PilM (COG4972): MIC7113_RS22450 (WP_015184477.1, 369 aa)
- GspM, Type II secretion system/type IV pilus alignment protein GspM/PulM/PilN (COG3166): MIC7113_RS22445 (WP_015184476.1, 278 aa)
- GspO, Type II secretion system/type IV prepilin peptidase GspO/PulO/PilD (COG1989): MIC7113_RS17925 (WP_015183583.1, 273 aa)
- GspO, Type II secretion system/type IV prepilin peptidase GspO/PulO/PilD (COG2165): MIC7113_RS37775 (WP_015184849.1, 272 aa)
- ComE, Type II secretion system/DNA uptake membrane channel ComE/HofQ (COG4796): MIC7113_RS22435 (WP_015184474.1, 910 aa)
- PulJ, Type II secretion system protein PulJ/XcpW (COG4795): MIC7113_RS24305 (WP_015184850.1, 337 aa)
- PilO, Type II secretion system/type IV pilus alignment protein PilO (COG3167): MIC7113_RS22440 (WP_015184475.1, 264 aa)
- FimV, Type IV pilus assembly protein FimV (COG3170): MIC7113_RS34070 (WP_051056019.1, 728 aa)
- PilF, Type IV pilus assembly pilotin PilF, contains TPR repeats (COG3063): MIC7113_RS02720 (WP_015180643.1, 396 aa), MIC7113_RS09090 (WP_015181877.1, 1150 aa), MIC7113_RS09635 (WP_015181982.1, 233 aa), MIC7113_RS11090 (WP_015182250.1, 337 aa), MIC7113_RS12025 (WP_015182438.1, 548 aa), MIC7113_RS13305 (WP_015182686.1, 274 aa), MIC7113_RS17720 (WP_015183541.1, 156 aa), MIC7113_RS31405 (WP_015211488.1, 776 aa), MIC7113_RS38445 (WP_015184947.1, 484 aa)
- PilJ, PilJ domain of type IV pilus chemoreceptor PilJ (COG6004): MIC7113_RS23915 (WP_315889666.1, 487 aa)
- PilT, Type IV pilus retraction ATPase PilT/PilU (COG2805): MIC7113_RS02515 (WP_015180604.1, 439 aa), MIC7113_RS04205 (WP_041780443.1, 378 aa)
Not found in this genome: EpsS (COG6003), GspC (COG3031), GspD (COG1450), GspN (COG6001), GspS (COG6002), PilA (COG4969), PilE (COG4968), PilV (COG4967), PilW (COG4966), PilX (COG4726), PilY1 (COG3419), PilX2 (COG6006), PilY2 (COG6005)
